# Drug metabolism - cytochrome P450 - Helicoverpa armigera (cotton bollworm)
KEGG pathway haw00982
Organism: Helicoverpa armigera (cotton bollworm) (Eukaryotes > Animals > Insects > Lepidoptera)
The steps and any description are KEGG's general ones. This genome's genes are matched to them by orthology.
Class: Metabolism > Xenobiotics biodegradation and metabolism

[Reactions]
Morphine (BAN) => Morphine-3-glucuronide. Morphine + UDP-glucuronate <=> Morphine-3-glucuronide + UDP (R08262, EC 2.4.1.17). Catalysed by glucuronosyltransferase: Ugt2 (110373493), UGT39B1 (110374776), 110376829, 110378150, 110380822, 110381618, 110382664, 110382749, 110382752, 110382754, 110382758, 110382762, 110384370, UGT43B1 (110384501), 126055421, 135116581.
Morphine (BAN) => Morphine-6-glucuronide. Morphine + UDP-glucuronate <=> Morphine-6-glucuronide + UDP (R08263, EC 2.4.1.17). Catalysed by glucuronosyltransferase: Ugt2, UGT39B1, 110376829, 110378150, 110380822, 110381618, 110382664, 110382749, 110382752, 110382754, 110382758, 110382762, 110384370, UGT43B1, 126055421, 135116581.
Codeine (USP) => Codeine-6-glucuronide. UDP-glucuronate + Codeine <=> UDP + Codeine-6-glucuronide (R08261, EC 2.4.1.17). Catalysed by glucuronosyltransferase: Ugt2, UGT39B1, 110376829, 110378150, 110380822, 110381618, 110382664, 110382749, 110382752, 110382754, 110382758, 110382762, 110384370, UGT43B1, 126055421, 135116581.
Aldophosphamide => 4-Glutathionyl cyclophosphamide. Aldophosphamide + Glutathione <=> 4-Glutathionyl cyclophosphamide + H2O (R08280, EC 2.5.1.18). Catalysed by prostaglandin-H2 D-isomerase / glutathione transferase: 110373211, 110373300.
Aldophosphamide => Alcophosphamide. Aldophosphamide + NADH + H+ <=> Alcophosphamide + NAD+ (R08281, EC 1.1.1.1). Catalysed by S-(hydroxymethyl)glutathione dehydrogenase / alcohol dehydrogenase: Fdh (110375565).
2-Phenyl-1,3-propanediol monocarbamate => 3-Carbamoyl-2-phenylpropionaldehyde. 2-Phenyl-1,3-propanediol monocarbamate + NAD+ <=> 3-Carbamoyl-2-phenylpropionaldehyde + NADH + H+ (R08306, EC 1.1.1.1). Catalysed by S-(hydroxymethyl)glutathione dehydrogenase / alcohol dehydrogenase: Fdh.
4-Hydroxy-5-phenyltetrahydro-1,3-oxazin-2-one => 5-Phenyl-1,3-oxazinane-2,4-dione. 4-Hydroxy-5-phenyltetrahydro-1,3-oxazin-2-one + NAD+ <=> 5-Phenyl-1,3-oxazinane-2,4-dione + NADH + H+ (R08310, EC 1.1.1.1). Catalysed by S-(hydroxymethyl)glutathione dehydrogenase / alcohol dehydrogenase: Fdh.
